# Virion - Human immunodeficiency virus - Magallana angulata (Portugese oyster)
KEGG pathway canu03260
Organism: Magallana angulata (Portugese oyster) (Eukaryotes > Animals > other Protostomes > Mollusks)
Derived from the reference map by orthology, which does not show that the pathway is active here.
Class: Genetic Information Processing > Information processing in viruses

Genes
* 128161661: perlucin-like protein [K06563]
* 128161662: perlucin-like protein [K06563]
* 128161668: perlucin-like protein [K06563]
* 128161675: perlucin-like protein [K06563]
* 128161693: perlucin-like protein [K06563]
* 128161703: perlucin-like protein [K06563]
* 128190716: perlucin-like protein [K06563]
* 128179387: perlucin-like protein isoform X1 [K06563]
* 128184540: perlucin-like protein [K06563]
* 128185740: hepatic lectin-like [K06563]
* 128171537: CD209 antigen-like protein E [K06563]
* 128172355: perlucin-like protein [K06563]
* 128174037: P-selectin-like [K06563]
* 128159264: perlucin-like protein [K06563]
* 128159275: perlucin-like protein [K06563]
